Nitrogen metabolism - Achromobacter mucicolens
KEGG pathway amui00910
Organism: Achromobacter mucicolens (Prokaryotes > Bacteria > Betaproteobacteria > Achromobacter)
The steps and any description are KEGG's general ones. This genome's genes are matched to them by orthology.
Only part of this genome's gene assignments is listed here.
Class: Metabolism > Energy metabolism

[Dissimilatory nitrate reduction, nitrate => ammonia (module M00530, complete in this genome)]
1. Nitrate => Nitrite. Nitrite + Acceptor + H2O <=> Nitrate + Reduced acceptor (R00798, EC 1.7.99.-). Catalysed by nitrate reductase / nitrite oxidoreductase, alpha subunit: PE062_11120; nitrate reductase / nitrite oxidoreductase, beta subunit: narH (PE062_11115); nitrate reductase gamma subunit: narI (PE062_11105); nitrate reductase (cytochrome): napA (PE062_06580). Alternatively: Nitrate + Hydroquinone <=> Nitrite + Quinone + H2O (R09497, EC 1.7.5.1). Catalysed by nitrate reductase / nitrite oxidoreductase, alpha subunit: PE062_11120; nitrate reductase / nitrite oxidoreductase, beta subunit: narH; nitrate reductase gamma subunit: narI. Alternatively: 2 Ferrocytochrome + Nitrate <=> 2 Ferricytochrome + Nitrite + H2O (R03071, EC 1.9.6.1). Catalysed by nitrate reductase (cytochrome): napA.
2. Nitrite => Ammonia. Ammonia + 3 NAD+ + 2 H2O <=> Nitrite + 3 NADH + 3 H+ (R00787, EC 1.7.1.15). Catalysed by nitrite reductase (NADH) large subunit: nirB (PE062_12015); nitrite reductase (NADH) small subunit: nirD (PE062_12020).

[Denitrification, nitrate => nitrogen (module M00529, partly present)]
1. Nitrate <=> Nitrite. Reaction R00798 (PE062_11120, narH, narI, napA), as in step 1 of module M00530.
  Alternative to step 1: Nitrate => Nitrite. Reaction R03071 (napA), as in step 1 of module M00530.
2. Nitrite => Nitric oxide. Nitric oxide + H2O + Ferricytochrome c <=> Nitrite + Ferrocytochrome c + H+ (R00783, EC 1.7.2.1). Catalysed by nitrite reductase (NO-forming): nirK (PE062_06355). Alternatively: Nitric oxide + H2O + Oxidized azurin <=> Nitrite + Reduced azurin + H+ (R00785, EC 1.7.2.1). Catalysed by nitrite reductase (NO-forming): nirK.
3. Nitric oxide => Nitrous oxide. Reaction R00294.
4. Nitrous oxide => Nitrogen. Nitrogen + 2 Ferricytochrome c + H2O <=> Nitrous oxide + 2 Ferrocytochrome c + 2 H+ (R02804, EC 1.7.2.4). Catalysed by nitrous-oxide reductase: nosZ (PE062_14840).

[Further reactions]
  Ammonia => L-Glutamine. ATP + L-Glutamate + Ammonia <=> ADP + Orthophosphate + L-Glutamine (R00253, EC 6.3.1.2). Catalysed by glutamine synthetase: PE062_23635.
  L-Glutamate <=> Ammonia. L-Glutamate + NAD+ + H2O <=> 2-Oxoglutarate + Ammonia + NADH + H+ (R00243, EC 1.4.1.3). Catalysed by glutamate dehydrogenase (NAD(P)+): PE062_07940.
  L-Glutamate <=> Ammonia. L-Glutamate + NADP+ + H2O <=> 2-Oxoglutarate + Ammonia + NADPH + H+ (R00248, EC 1.4.1.13, 1.4.1.3, 1.4.1.4). Catalysed by glutamate dehydrogenase (NAD(P)+): PE062_07940; glutamate dehydrogenase (NADP+): gdhA (PE062_22355); glutamate synthase (NADPH) large chain: PE062_24835; glutamate synthase (NADPH) small chain: PE062_24830.
  L-Glutamine => L-Glutamate. 2 L-Glutamate + NADP+ <=> L-Glutamine + 2-Oxoglutarate + NADPH + H+ (R00114, EC 1.4.1.13). Catalysed by glutamate synthase (NADPH) large chain: PE062_24835; glutamate synthase (NADPH) small chain: PE062_24830.
  CO2 => HCO3-. HCO3- + H+ <=> CO2 + H2O (R10092, EC 4.2.1.1). Catalysed by carbonic anhydrase: PE062_21475.
  HCO3- + Cyanate => Carbamate. Cyanate + H+ + HCO3- <=> CO2 + Carbamate (R03546, EC 4.2.1.104). Catalysed by cyanate lyase: cynS (PE062_15540), cynS (PE062_24975).
  Formamide => Ammonia + Formate. Formamide + H2O <=> Formate + Ammonia (R00524, EC 3.5.1.49). Catalysed by formamidase: PE062_25160.
  Nitrile => Ammonia. Nitrile + 2 H2O <=> Carboxylate + Ammonia (R00540, EC 3.5.5.1). Catalysed by nitrilase: PE062_01990.

[Other genes on the map]
  PE062_11125: NarK family nitrate/nitrite MFS transporter [K02575]
  PE062_11130: NarK/NasA family nitrate transporter [K02575]
  PE062_15525: CmpA/NrtA family ABC transporter substrate-binding protein [K15576]
  PE062_17185: CmpA/NrtA family ABC transporter substrate-binding protein [K15576]
  ntrB (PE062_15530): nitrate ABC transporter permease [K15577]
  ntrB (PE062_17180): nitrate ABC transporter permease [K15577]
  PE062_15535: ABC transporter ATP-binding protein [K15578; EC 7.3.2.4]
  PE062_17175: ABC transporter ATP-binding protein [K15578; EC 7.3.2.4]

[Modules complete in this genome]
  Dissimilatory nitrate reduction, nitrate => ammonia (M00530)
